Pathway: Neuroactive ligand-receptor interaction - Colius striatus (speckled mousebird)
KEGG pathway csti04080
Organism: Colius striatus (speckled mousebird) (Eukaryotes > Animals > Birds > other Telluraves)
Genes are placed on KEGG's reference pathway by orthology. The organism may not use every step.
Class: Environmental Information Processing > Signaling molecules and interaction

## Interactions and regulation (reference wiring, genes placed by orthology)
* Acetylcholine activates CHRM2 group (CHRM2, CHRM3, CHRM4, CHRM5).
* L-Adrenaline/L-Noradrenaline activates ADRA1A group (ADRA1A, ADRA1B, ADRA2A, ADRA2C, ADRB2).
* Dopamine activates DRD1 group (DRD1, DRD2, DRD3, DRD5, 104558531 [DRD5]).
* GHRL activates GHSR.
* F2 group (F2, PLG, GZMA, 104551729 [PRSS1_2_3], 104560183 [PLG], 104563314 [CTSG]) activates F2R group (F2R, F2RL1, F2RL2, F2RL3).
* UTS2/UTS2B activates 104558013 [UTS2R]/104559925 [UTS2R].
* Anandamide/2-Arachidonoylglycerol activates CNR1/CNR2.
* 2-Acetyl-1-alkyl-sn-glycero-3-phosphocholine activates PTAFR.
* CALCA/IAPP activates CALCR/CALCRL.
* CRH/UCN3 activates CRHR2.
* Calcitonin activates CALCR/CALCRL.
* LYPD6/LYPD6B activates CHRNA1 group (CHRNA1, CHRNA2, CHRNA3, CHRNA4, CHRNA5, CHRNA6, CHRNA7, CHRNA9, CHRNB3, CHRNB4, CHRNG, 104553411 [CHRNB2]).
* N-Acetylaspartylglutamate activates GRIN1 group (GRIN1, GRIN2A, GRIN2B, GRIN3A).
* 4-Aminobutanoate activates GABRA5 group (GABRA5, GABRA1, GABRA4, GABRA6, GABRA2, GABRB3, GABRB1, GABRB2, GABRD, GABRE, GABRG1, GABRG2, GABRP, GABRR3, GABRR1, GABRR2, GABRQ, 104561879 [GABRA], 104560300 [GABRP]).
* Acetylcholine activates CHRNA1 group.
* Serotonin activates HTR1D group (HTR1D, HTR1B, HTR1F, HTR1E, HTR1A, HTR2A, HTR2B, HTR2C, HTR5A, HTR6, HTR7, 104556675 [HTR5], 104553922 [HTR7]).
* Histamine activates HRH1 group (HRH1, HRH2, HRH4, HRH3, 104551050 [HRH2], 104551765 [HRH3], 104553422 [HRH3]).
* Tyramine/Tryptamine/Octopamine activates TAAR5/104549524 [TAAR].
* NMU activates NMUR1/NMUR2.
* NPVF activates NPFFR1/NPFFR2.
* PMCH activates 104561948 [MCHR1]/104563409 [MCHR1].
* TRH activates TRHR/104551019 [TRHR].
* GCG activates GLP1R/GLP2R.
* ATP/UTP/ADP activates P2RX1 group (P2RX1, P2RX4, P2RX5, P2RX6).
* L-Glutamate activates GRIA1 group (GRIA1, GRIA2, GRIA3, GRIA4, GRIK1, GRIK3, GRIK4, GRID1, GRIN1, GRIN2A, GRIN2B, GRIN3A).
* L-Aspartate activates GRIA1 group.
* L-Cysteate activates GRIA1 group.
* L-Homocysteic acid activates GRIA1 group.
* AGT activates AGTR1/AGTR2.
* NPY/104555449 [PYY] activates NPY1R group (NPY1R, NPY2R, NPY4R2, NPY5R, GPR83, 104552081 [NPY2R], 104555067 [NPY6R], 104549658 [GPR83], 104550443 [GPR83]).
* FSHB/CGA activates FSHR.
* CGA activates LHCGR.
* TSHB/CGA activates TSHR.
* Melatonin activates MTNR1A/GPR50/MTNR1B.
* 1-Acyl-sn-glycerol 3-phosphate activates LPAR4 group (LPAR4, LPAR1, LPAR2, LPAR3).
* PTH activates PTH1R/104562694 [PTH1R].
* Glycine activates GLRA1 group (GLRA1, GLRA2, GLRA3, GLRB).
* beta-Alanine activates GLRA1 group.
* Taurine activates GLRA1 group.
* N-Arachidonyldopamine activates TRPV1.
* GRP activates NMBR/GRPR/BRS3.
* KNG1 activates BDKRB1/BDKRB2.
* C3 activates C3AR1.
* Bombesin activates NMBR/GRPR/BRS3.
* PENK activates OPRD1 group (OPRD1, OPRK1, OPRM1, OPRL1).
* Morphine activates OPRD1 group.
* Endomorphin-1/Endomorphin-2 activates OPRD1 group.
* Prostaglandin E2 activates PTGER3/PTGER4.
* Sphingosine 1-phosphate/Sphinganine 1-phosphate activates S1PR1/S1PR3/S1PR4.
* Leukotriene B4 activates 104560671 [LTB4R1].
* VIP activates VIPR1/VIPR2/104555529 [VIPR1].
* N-Oleoyldopamine activates TRPV1.
* Anandamide activates TRPV1.
* Porphyrin activates TSPO.
* Palmitoylethanolamide activates TRPV1.
* C5 activates C5AR1.
* CCK activates CCKAR.
* SST activates SSTR1 group (SSTR1, SSTR2, SSTR3, SSTR5).
* HCRT activates HCRTR2.
* Prostaglandin F2alpha activates PTGFR.
* AGT activates MAS1.
* 104552495 [INSL5] activates RXFP1/RXFP3/104559838 [RXFP2].
* L-Glutamate/L-Aspartate/L-Cysteate activates GRM1 group (GRM1, GRM2, GRM4, GRM5, 104555915 [GRM3]).
* 104563029 [GH] activates GHR.
* Cortisol activates NR3C1.
* Triiodothyronine/Thyroxine activates THRB.
* EDN1/104549289 [EDN2] activates EDNRA/EDNRB/104558424 [EDNRB].
* GAL activates GALR1/GALR2/GALR3.
* Adenosine activates ADORA2A/ADORA2B/ADORA3.
* ATP/UTP/ADP activates P2RY1 group (P2RY1, P2RY6, LPAR6, P2RY10, LPAR4, GPR35, P2RY14, P2RY8, P2RY13, 104554068 [P2RY2], 104557114 [P2RY1], 104555141 [LPAR6]).
* Leukotriene C4/Leukotriene D4/Leukotriene E4 activates CYSLTR1/CYSLTR2.
* PRL activates PRLR.
* Progesterone activates PAQR9.
* Progesterone activates TMEM97.

## Genes
* CHRM2 (104551746): muscarinic acetylcholine receptor M2 [K04130]
* CHRM3 (104550092): muscarinic acetylcholine receptor M3 [K04131]
* CHRM4 (104555967): muscarinic acetylcholine receptor M4 [K04132]
* CHRM5 (104557079): muscarinic acetylcholine receptor M5 [K04133]
* ADRA1A (104561567): alpha-1A adrenergic receptor [K04135]
* ADRA1B (104554201): alpha-1B adrenergic receptor [K04136]
* ADRA2A (104557803): alpha-2A adrenergic receptor [K04138]
* ADRA2C (104549419): alpha-2C adrenergic receptor [K04140]
* ADRB2 (104552805): beta-2 adrenergic receptor [K04142]
* DRD1 (104551934): D(1A) dopamine receptor [K04144]
* DRD2 (104559424): D(2) dopamine receptor isoform X1 [K04145]
* DRD3 (104553292): D(3) dopamine receptor [K04146]
* DRD5 (104550306): D(1B) dopamine receptor [K05840]
* 104558531: D(1)-like dopamine receptor [K05840]
* HRH1 (104554587): histamine H1 receptor [K04149]
* 104551050: octopamine receptor-like [K04150]
* HRH2 (104560166): histamine H2 receptor [K04150]
* 104551765: histamine H3 receptor-like [K04151]
* HRH4 (104551881): histamine H4 receptor [K04151]
* 104553422: histamine H3 receptor-like [K04151]
* HRH3 (104563739): histamine H3 receptor-like [K04151]
* HTR1D (104549719): 5-hydroxytryptamine receptor 1D [K04153]
* HTR1B (104551513): 5-hydroxytryptamine receptor 1B [K04153]
* HTR1F (104554267): 5-hydroxytryptamine receptor 1F [K04153]
* HTR1E (104554705): 5-hydroxytryptamine receptor 1E [K04153]
* HTR1A (104560364): LOW QUALITY PROTEIN: 5-hydroxytryptamine receptor 1A [K04153]
* HTR2A (104551343): 5-hydroxytryptamine receptor 2A [K04157]
* HTR2B (104557090): 5-hydroxytryptamine receptor 2B [K04157]
* HTR2C (104562855): LOW QUALITY PROTEIN: 5-hydroxytryptamine receptor 2C [K04157]
* HTR5A (104555839): LOW QUALITY PROTEIN: 5-hydroxytryptamine receptor 5A-like [K04161]
* 104556675: 5-hydroxytryptamine receptor 5A-like [K04161]
* HTR6 (104557236): 5-hydroxytryptamine receptor 6 [K04162]
* HTR7 (104551478): 5-hydroxytryptamine receptor 7 [K04163]
* 104553922: 5-hydroxytryptamine receptor 7-like [K04163]
* 104549524: trace amine-associated receptor 1-like [K05051]
* TAAR5 (104552237): LOW QUALITY PROTEIN: trace amine-associated receptor 5 [K05051]
* AGT (104554754): angiotensinogen [K09821]
* AGTR1 (104552644): type-1 angiotensin II receptor [K04166]
* AGTR2 (104558985): type-2 angiotensin II receptor [K04167]
* APELA (104561288): apelin receptor early endogenous ligand-like [K25355]
* GRP (104563591): gastrin-releasing peptide [K05224]
* NMBR (104563432): neuromedin-B receptor [K04168]
* GRPR (104562536): gastrin-releasing peptide receptor [K04169]
* BRS3 (104562209): bombesin receptor subtype-3 [K04170]
* KNG1 (104552139): kininogen-1 [K03898]
* BDKRB1 (104555913): B1 bradykinin receptor [K03915]
* BDKRB2 (104555910): B2 bradykinin receptor [K03916]
* C3 (104559174): complement C3 [K03990]
* C3AR1 (104560097): C3a anaphylatoxin chemotactic receptor-like [K04009]
* C5 (104558955): complement C5 [K03994]
* C5AR1 (104562865): C5a anaphylatoxin chemotactic receptor 1-like [K04010]
* CCK (104560560): cholecystokinin [K05226]
* CCKAR (104551122): cholecystokinin receptor type A [K04194]
* EDN1 (104549944): endothelin-1 [K16366]
* 104549289: endothelin-2-like [K16367]
* EDNRA (104558113): endothelin-1 receptor [K04197]
* EDNRB (104551277): endothelin B receptor [K04198]
* 104558424: endothelin B receptor-like [K04198]
* GAL (104552270): galanin peptides-like [K05244]
* GALR1 (104562165): galanin receptor type 1 [K04230]
* GALR2 (104551916): galanin receptor type 2 [K04231]
* GALR3 (104559861): galanin receptor type 3 [K04232]
* GHRL (104555992): appetite-regulating hormone [K05254]
* GHSR (104563984): growth hormone secretagogue receptor type 1 [K04284]
* TUBB3 (104553444): melanocyte-stimulating hormone receptor [K04199]
* MC2R (104553049): adrenocorticotropic hormone receptor [K04200]
* MC3R (104560988): melanocortin receptor 3 [K04201]
* MC4R (104562641): melanocortin receptor 4 [K04202]
* MC5R (104562174): melanocortin receptor 5 [K04203]
* NMU (104551402): neuromedin-U [K05249]
* NMUR1 (104559092): LOW QUALITY PROTEIN: neuromedin-U receptor 1 [K05052]
* NMUR2 (104553423): neuromedin-U receptor 2 [K05053]
* NPVF (104551670): pro-FMRFamide-related neuropeptide VF [K25692]
* NPFFR1 (104551082): neuropeptide FF receptor 1 [K04240]
* NPFFR2 (104550258): neuropeptide FF receptor 2 [K08375]
* NPSR1 (104559954): neuropeptide S receptor [K08376]
* NPY (104551930): pro-neuropeptide Y [K05232]
* 104555449: pancreatic hormone-like [K05233]
* NPY1R (104551941): neuropeptide Y receptor type 1 [K04204]
* 104552081: neuropeptide Y receptor type 2-like [K04205]
* NPY2R (104560422): neuropeptide Y receptor type 2 [K04205]
* NPY4R2 (104552231): neuropeptide Y receptor type 4-like [K04206]
* NPY5R (104558856): neuropeptide Y receptor type 5 [K04207]
* 104555067: neuropeptide Y receptor type 6-like [K04208]
* 104549658: probable G-protein coupled receptor 83 [K04210]
* 104550443: probable G-protein coupled receptor 83 [K04210]
* GPR83 (104553593): probable G-protein coupled receptor 83 [K04210]
* NPBWR1 (104554223): neuropeptides B/W receptor type 1 [K05268]
* NPBWR2 (104559965): neuropeptides B/W receptor type 2 [K08377]
* NTS (104552248): neurotensin/neuromedin N [K05235]
* PENK (104552279): proenkephalin-A [K18832]
* OPRD1 (104563860): delta-type opioid receptor [K04213]
* OPRK1 (104562818): kappa-type opioid receptor [K04214]
* OPRM1 (104559981): mu-type opioid receptor [K04215]
* OPRL1 (104559964): nociceptin receptor [K04216]
* OGFR (104555088): opioid growth factor receptor [K27951]
* OGFRL1 (104556109): opioid growth factor receptor-like protein 1 [K27951]
* HCRT (104555573): LOW QUALITY PROTEIN: orexin [K05246]
* HCRTR2 (104549450): orexin receptor type 2 [K04239]
* OXTR (104556544): oxytocin receptor-like [K04229]
* SST (104559813): somatostatin [K05237]
* SSTR1 (104550964): somatostatin receptor type 1 [K04217]
* SSTR2 (104563957): LOW QUALITY PROTEIN: somatostatin receptor type 2 [K04218]
* SSTR3 (104552487): somatostatin receptor type 3 [K04219]
* SSTR5 (104560379): somatostatin receptor type 5 [K04221]
* TACR1 (104549357): substance-P receptor [K04222]
* UTS2 (104554109): urotensin-2 [K05248]
* UTS2B (104553251): urotensin-2B [K24267]
* 104558013: LOW QUALITY PROTEIN: urotensin-2 receptor-like [K04241]
* 104559925: urotensin-2 receptor-like [K04241]
* AVPR1B (104559512): vasopressin V1b receptor [K04227]
* 104550679: [Arg8]-vasotocin receptor-like [K04228]
* F2 (104554499): prothrombin [K01313; EC 3.4.21.5]
* 104563314: mast cell protease 1A-like [K01319; EC 3.4.21.20]
* GZMA (104559992): granzyme A-like [K01352; EC 3.4.21.78]
* 104560183: plasminogen-like [K01315; EC 3.4.21.7]
* PLG (104560184): plasminogen [K01315; EC 3.4.21.7]
* 104551729: trypsin I-P38-like [K01312; EC 3.4.21.4]
* F2R (104563490): proteinase-activated receptor 1 [K03914]
* F2RL1 (104558246): proteinase-activated receptor 2 [K04234]
* F2RL2 (104561259): proteinase-activated receptor 3 [K04235]
* F2RL3 (104562051): proteinase-activated receptor 4 [K04236]
* PRLHR (104557029): prolactin-releasing peptide receptor [K04314]
* PMCH (104553488): pro-MCH [K05229]
* 104561948: melanin-concentrating hormone receptor 1-like [K04320]
* 104563409: melanin-concentrating hormone receptor 1-like [K04320]
* FSHB (104549121): follitropin subunit beta [K05250]
* CGA (104560361): glycoprotein hormones alpha chain [K08522]
* FSHR (104551915): follicle-stimulating hormone receptor [K04247]
* LHCGR (104563521): lutropin-choriogonadotropic hormone receptor [K04248]
* TSHB (104552220): thyrotropin subunit beta [K05251]
* TSHR (104552464): thyrotropin receptor [K04249]
* PTGER3 (104559675): prostaglandin E2 receptor EP3 subtype [K04260]
* PTGER4 (104552008): prostaglandin E2 receptor EP4 subtype [K04261]
* PTGFR (104552917): prostaglandin F2-alpha receptor isoform X1 [K04262]
* ADORA2A (104556893): adenosine receptor A2a [K04266]
* ADORA2B (104564206): adenosine receptor A2b [K04267]
* ADORA3 (104557619): adenosine receptor A3 [K04268]
* 104554068: P2Y purinoceptor 2-like [K04269]
* P2RY1 (104551149): P2Y purinoceptor 1 [K04270]
* 104557114: P2Y purinoceptor 1-like [K04270]
* P2RY6 (104553212): P2Y purinoceptor 6 [K04272]
* LPAR6 (104553275): lysophosphatidic acid receptor 6 [K04273]
* 104555141: lysophosphatidic acid receptor 6-like [K04273]
* P2RY10 (104558485): putative P2Y purinoceptor 10 [K04274]
* P2RY14 (104556775): P2Y purinoceptor 14 [K04299]
* P2RY8 (104561827): P2Y purinoceptor 8 [K08386]
* P2RY13 (104556776): P2Y purinoceptor 13 [K08388]
* GPR35 (104549435): G-protein coupled receptor 35 [K04276]
* CNR1 (104552924): cannabinoid receptor 1 isoform X1 [K04277]
* CNR2 (104549956): cannabinoid receptor 2 [K04278]
* PTAFR (104556767): platelet-activating factor receptor [K04279]
* GNRH1 (104558795): progonadoliberin-1 [K05252]
* TRH (104552389): LOW QUALITY PROTEIN: thyrotropin releasing hormone [K05253]
* 104551019: thyrotropin-releasing hormone receptor-like [K04282]
* TRHR (104554414): thyrotropin-releasing hormone receptor [K04282]
* MTNR1A (104552151): melatonin receptor type 1A [K04285]
* GPR50 (104563734): melatonin receptor type 1C [K04285]
* MTNR1B (104557692): melatonin receptor type 1B [K04286]
* LPAR1 (104559870): lysophosphatidic acid receptor 1 [K04289]
* LPAR2 (104563894): lysophosphatidic acid receptor 2 [K04291]
* LPAR3 (104552227): LOW QUALITY PROTEIN: lysophosphatidic acid receptor 3 [K04294]
* LPAR4 (104558484): lysophosphatidic acid receptor 4 [K04275]
* S1PR1 (104561191): sphingosine 1-phosphate receptor 1 [K04288]
* S1PR3 (104561285): sphingosine 1-phosphate receptor 3 [K04290]
* S1PR4 (104555371): LOW QUALITY PROTEIN: sphingosine 1-phosphate receptor 4 [K04293]
* 104560671: leukotriene B4 receptor 1-like [K04296]
* MAS1 (104549188): proto-oncogene Mas [K04303]
* 104552495: relaxin-3-like [K22001]
* RXFP1 (104562607): relaxin receptor 1 [K04306]
* 104559838: relaxin receptor 1-like [K04307]
* RXFP3 (104562450): relaxin-3 receptor 1 [K08397]
* CYSLTR1 (104562028): cysteinyl leukotriene receptor 1 [K04322]
* CYSLTR2 (104549898): cysteinyl leukotriene receptor 2 [K04323]
* CALCA (104552103): calcitonin isoform X1 [K12332]
* IAPP (104551150): islet amyloid polypeptide [K08039]
* CALCR (104552919): calcitonin receptor [K04576]
* CALCRL (104556583): calcitonin gene-related peptide type 1 receptor [K04577]
* CRH (104554041): corticoliberin [K05256]
* UCN3 (104561312): urocortin-3 [K05257]
* CRHR2 (104561287): corticotropin-releasing factor receptor 2-like [K04579]
* GIP (104561055): gastric inhibitory polypeptide [K05258]
* GCG (104551142): glucagon [K05259]
* GLP1R (104562171): glucagon-like peptide 1 receptor [K04581]
* GLP2R (104551000): glucagon-like peptide 2 receptor [K04582]
* GHRHR (104550555): growth hormone-releasing hormone receptor [K04584]
* PTH (104559848): parathyroid hormone [K05261]
* PTH1R (104560956): parathyroid hormone/parathyroid hormone-related peptide receptor [K04585]
* 104562694: parathyroid hormone/parathyroid hormone-related peptide receptor-like [K04585]
* ADCYAP1R1 (104551685): pituitary adenylate cyclase-activating polypeptide type I receptor [K04587]
* VIP (104559584): VIP peptides [K05264]
* 104555529: LOW QUALITY PROTEIN: vasoactive intestinal polypeptide receptor 1-like [K04589]
* VIPR1 (104563175): vasoactive intestinal polypeptide receptor [K04589]
* VIPR2 (104554758): vasoactive intestinal polypeptide receptor 2 [K04590]
* GRM1 (104554555): metabotropic glutamate receptor 1 [K04603]
* GRM2 (104555006): metabotropic glutamate receptor 2 [K04605]
* 104555915: LOW QUALITY PROTEIN: metabotropic glutamate receptor 3-like [K04606]
* GRM4 (104553556): metabotropic glutamate receptor 4 [K04607]
* GRM5 (104558761): metabotropic glutamate receptor 5 [K04604]
* PAQR9 (104564142): LOW QUALITY PROTEIN: progestin and adipoQ receptor family member 9 [K26170]
* GRIN1 (104550499): glutamate receptor ionotropic, NMDA 1 [K05208]
* GRIN2A (104564099): glutamate receptor ionotropic, NMDA 2A [K05209]
* GRIN2B (104563766): glutamate receptor ionotropic, NMDA 2B [K05210]
* GRIN3A (104559956): glutamate receptor ionotropic, NMDA 3A [K05213]
* GABRA5 (104551225): gamma-aminobutyric acid receptor subunit alpha-5 [K05175]
* GABRA1 (104554623): gamma-aminobutyric acid receptor subunit alpha-1 [K05175]
* GABRA4 (104558444): gamma-aminobutyric acid receptor subunit alpha-4 [K05175]
* GABRA6 (104560616): gamma-aminobutyric acid receptor subunit alpha-6 [K05175]
* GABRA2 (104561751): gamma-aminobutyric acid receptor subunit alpha-2 [K05175]
* 104561879: gamma-aminobutyric acid receptor subunit alpha-3-like [K05175]
* GABRB3 (104551863): gamma-aminobutyric acid receptor subunit beta-3 isoform X1 [K05181]
* GABRB1 (104553826): gamma-aminobutyric acid receptor subunit beta-1 [K05181]
* GABRB2 (104559692): gamma-aminobutyric acid receptor subunit beta-2 [K05181]
* GABRD (104551028): gamma-aminobutyric acid receptor subunit delta [K05184]
* GABRE (104554923): gamma-aminobutyric acid receptor subunit gamma-4-like [K05185]
* GABRG1 (104549227): gamma-aminobutyric acid receptor subunit gamma-1 [K05186]
* GABRG2 (104562497): gamma-aminobutyric acid receptor subunit gamma-2 [K05186]
* 104560300: gamma-aminobutyric acid receptor subunit pi-like [K05189]
* GABRP (104560748): gamma-aminobutyric acid receptor subunit pi [K05189]
* GABRR3 (104550703): gamma-aminobutyric acid receptor subunit rho-3 [K05190]
* GABRR1 (104555038): gamma-aminobutyric acid receptor subunit rho-1 [K05190]
* GABRR2 (104557495): gamma-aminobutyric acid receptor subunit rho-2 [K05190]
* GABRQ (104558130): gamma-aminobutyric acid receptor subunit beta-4 isoform X1 [K05192]
* LYPD6 (104558016): ly6/PLAUR domain-containing protein 6 [K25367]
* LYPD6B (104559082): ly6/PLAUR domain-containing protein 6B [K25368]
* CHRNA1 (104550702): acetylcholine receptor subunit alpha [K04803]
* CHRNA2 (104555781): neuronal acetylcholine receptor subunit alpha-2 [K04804]
* CHRNA3 (104555369): neuronal acetylcholine receptor subunit alpha-3 [K04805]
* CHRNA4 (104561590): neuronal acetylcholine receptor subunit alpha-4 isoform X1 [K04806]
* CHRNA5 (104555294): neuronal acetylcholine receptor subunit alpha-5 [K04807]
* CHRNA6 (104559844): neuronal acetylcholine receptor subunit alpha-6 [K04808]
* CHRNA7 (104559034): neuronal acetylcholine receptor subunit alpha-7 [K04809]
* CHRNA9 (104555108): neuronal acetylcholine receptor subunit alpha-9 [K04810]
* 104553411: LOW QUALITY PROTEIN: neuronal acetylcholine receptor subunit beta-2-like [K04813]
* CHRNB3 (104559845): neuronal acetylcholine receptor subunit beta-3 [K04814]
* CHRNB4 (104551698): neuronal acetylcholine receptor subunit beta-4 [K04815]
* CHRNG (104559368): LOW QUALITY PROTEIN: acetylcholine receptor subunit gamma [K04818]
* P2RX1 (104559475): P2X purinoceptor 1 [K05215]
* P2RX4 (104550892): P2X purinoceptor 4 [K05218]
* P2RX5 (104554420): P2X purinoceptor 5 isoform X1 [K05219]
* P2RX6 (104558414): P2X purinoceptor 6-like [K05221]
* GRIA1 (104556461): glutamate receptor 1 isoform X1 [K05197]
* GRIA2 (104550563): glutamate receptor 2 [K05198]
* GRIA3 (104553823): glutamate receptor 3 [K05199]
* GRIA4 (104560281): glutamate receptor 4-like [K05200]
* GRIK1 (104561292): glutamate receptor ionotropic, kainate 1 [K05201]
* GRIK3 (104558487): glutamate receptor ionotropic, kainate 3 [K05203]
* GRIK4 (104559503): glutamate receptor ionotropic, kainate 4 [K05204]
* GRID1 (104562207): glutamate receptor ionotropic, delta-1 [K05206]
* GLRA1 (104557071): glycine receptor subunit alpha-1 [K05193]
* GLRA2 (104562966): glycine receptor subunit alpha-2 isoform X1 [K05194]
* GLRA3 (104550528): glycine receptor subunit alpha-3 [K05195]
* GLRB (104560969): glycine receptor subunit beta [K05196]
* TRPV1 (104557951): transient receptor potential cation channel subfamily V member 1 [K05222]
* TSPO (104552011): translocator protein-like [K05770]
* TSPO2 (104562601): translocator protein-like [K28974]
* NR3C1 (104556755): glucocorticoid receptor isoform X1 [K05771]
* 104563029: somatotropin [K05438]
* GHR (104560079): growth hormone receptor [K05080]
* THRB (104556727): thyroid hormone receptor beta [K08362]
* LEPR (104557195): LOW QUALITY PROTEIN: leptin receptor [K05062]
* PRL (104555742): prolactin [K05439]
* PRLR (104555868): prolactin receptor [K05081]
* TMEM97 (104552367): transmembrane protein 97 [K26171]
